Organism: Winogradskyella endarachnes. Proteins placed by automatic annotation (unreviewed entries).

Other members. Genes: efp (GN138_01840, A0A6L6U8M2)

Pathway: polypeptide chain elongation (protein biosynthesis) in Winogradskyella endarachnes.
